EMBL GEMs Streptomyces wuyuanensis CGMCC 4 7042: Cofactor and Prosthetic Group Biosynthesis
Organism: Streptomyces wuyuanensis CGMCC 4 7042
134 reactions and 135 genes.
The model file names no subsystems; reactions are grouped by the subsystem or pathway that their identifiers have in BiGG, VMH, KEGG or MetaCyc, so a group may be only a fragment of its pathway.

1. 4-amino-4-deoxychorismate synthase, EC 2.6.1.85
   Chorismate + L-Glutamine => 4-amino-4-deoxychorismate + L-Glutamate  (cytosol)
   Genes: BLT82_RS17130 [WP_093655652_1] and BLT82_RS24340 [WP_093658384_1]

2. 4-aminobenzoate synthase, EC 4.1.3.38
   4-amino-4-deoxychorismate => 4-Aminobenzoate + H+ + Pyruvate  (cytosol)
   Genes: mltG [WP_093654522_1]

3. Dihydropteroate synthase, EC 2.5.1.15
   4-Aminobenzoate + 6-hydroxymethyl-dihydropterin pyrophosphate => Dihydropteroate + Diphosphate  (cytosol)
   Genes: folP [WP_093652687_1] or folP [WP_093660889_1]

4. Dihydrofolate synthase, EC 6.3.2.17
   ATP + Dihydropteroate + L-Glutamate => ADP + 7,8-Dihydrofolate + H+ + Phosphate  (cytosol)
   Genes: folC [WP_093653985_1]

5. Dihydrofolate reductase, EC 1.5.1.3
   7,8-Dihydrofolate + H+ + NADPH <=> NADP+ + 5,6,7,8-Tetrahydrofolate  (cytosol)

6. 1-deoxy-D-xylulose 5-phosphate synthase, EC 2.2.1.7
   Glyceraldehyde 3-phosphate + H+ + Pyruvate => CO2 + 1-deoxy-D-xylulose 5-phosphate  (cytosol)
   Genes: dxs [WP_093651868_1]

7. 1-deoxy-D-xylulose reductoisomerase, EC 1.1.1.267
   1-deoxy-D-xylulose 5-phosphate + H+ + NADPH => 2-C-methyl-D-erythritol 4-phosphate + NADP+  (cytosol)
   Genes: dxr [WP_093653611_1]

8. 2-C-methyl-D-erythritol 4-phosphate cytidylyltransferase, EC 2.7.7.60
   2-C-methyl-D-erythritol 4-phosphate + CTP + H+ => 4-(cytidine 5'-diphospho)-2-C-methyl-D-erythritol + Diphosphate  (cytosol)
   Genes: BLT82_RS12235 [WP_093653959_1] or ispD [WP_093661098_1]

9. 4-(cytidine 5'-diphospho)-2-C-methyl-D-erythritol kinase, EC 2.7.1.148
   4-(cytidine 5'-diphospho)-2-C-methyl-D-erythritol + ATP => 2-phospho-4-(cytidine 5'-diphospho)-2-C-methyl-D-erythritol + ADP + H+  (cytosol)
   Genes: BLT82_RS17935 [WP_093655971_1]

10. 2-C-methyl-D-erythritol 2,4-cyclodiphosphate synthase, EC 4.6.1.12
   2-phospho-4-(cytidine 5'-diphospho)-2-C-methyl-D-erythritol => 2-C-methyl-D-erythritol 2,4-cyclodiphosphate + CMP  (cytosol)
   Genes: ispF [WP_093661096_1]

11. 2C-methyl-D-erythritol 2,4 cyclodiphosphate dehydratase
   2-C-methyl-D-erythritol 2,4-cyclodiphosphate + NADH => 1-hydroxy-2-methyl-2-(E)-butenyl 4-diphosphate + H2O + NAD+  (cytosol)
   Genes: ispG [WP_093653613_1]

12. 1-hydroxy-2-methyl-2-(E)-butenyl 4-diphosphate reductase (dmpp), EC 1.17.1.2
   H+ + 1-hydroxy-2-methyl-2-(E)-butenyl 4-diphosphate + NADH => Dimethylallyl diphosphate + H2O + NAD+  (cytosol)
   Genes: rpsA [WP_017947549_1] or BLT82_RS04280 [WP_093652445_1]

13. Dimethylallyltranstransferase, EC 2.5.1.1
   Dimethylallyl diphosphate + Isopentenyl diphosphate => Geranyl diphosphate + Diphosphate  (cytosol)
   Genes: WP_093657838.1

14. Geranyltranstransferase, EC 2.5.1.10
   Geranyl diphosphate + Isopentenyl diphosphate => Farnesyl diphosphate + Diphosphate  (cytosol)
   Genes: BLT82_RS04145 [WP_093652422_1] or WP_093657842.1

15. Heme O synthase, EC 2.5.1.-
   Farnesyl diphosphate + H2O + Protoheme => Heme O + Diphosphate  (cytosol)

16. Octaprenyl pyrophosphate synthase, EC 2.5.1.90
   Farnesyl diphosphate + 5 Isopentenyl diphosphate => All-trans-Octaprenyl diphosphate + 5 Diphosphate  (cytosol)
   Genes: BLT82_RS33190 [WP_093661669_1]

17. 1,4-dihydroxy-2-naphthoate octaprenyltransferase, EC 2.5.1.74
   1,4-Dihydroxy-2-naphthoate + H+ + All-trans-Octaprenyl diphosphate => 2-Demethylmenaquinol 8 + CO2 + Diphosphate  (cytosol)
   Genes: mqnP [WP_093661586_1] and BLT82_RS32970 [WP_093661590_1]

18. S-adenosylmethione:2-demthylmenaquinole methyltransferase (menaquinone 8), EC 2.1.1.163
   2-Demethylmenaquinol 8 + S-Adenosyl-L-methionine => S-Adenosyl-L-homocysteine + H+ + Menaquinol 8  (cytosol)
   Genes: BLT82_RS21715 [WP_093657358_1] or BLT82_RS22925 [WP_093657862_1] or BLT82_RS25665 [WP_093658878_1]

19. Isopentenyl-diphosphate D-isomerase, EC 5.3.3.2
   Isopentenyl diphosphate <=> Dimethylallyl diphosphate  (cytosol)
   Genes: BLT82_RS21465 [WP_093657275_1] or idi [WP_093657864_1]

20. 1-hydroxy-2-methyl-2-(E)-butenyl 4-diphosphate reductase (ipdp), EC 1.17.1.2
   H+ + 1-hydroxy-2-methyl-2-(E)-butenyl 4-diphosphate + NADH => H2O + Isopentenyl diphosphate + NAD+  (cytosol)
   Genes: rpsA [WP_017947549_1] or BLT82_RS04280 [WP_093652445_1]

21. Pyridoxine 5'-phosphate synthase
   1-deoxy-D-xylulose 5-phosphate + NAD+ + O-Phospho-4-hydroxy-L-threonine => CO2 + H+ + 2 H2O + NADH + Pyridoxine 5'-phosphate + Phosphate  (cytosol)

22. Pyridoxine 5'-phosphate oxidase, EC 1.4.3.5
   O2 + Pyridoxine 5'-phosphate => Hydrogen peroxide + Pyridoxal 5'-phosphate  (cytosol)
   Genes: BLT82_RS22385 [WP_093657609_1] or pdxH [WP_093657772_1]

23. D-alanine transaminase
   D-Alanine + Pyridoxal 5'-phosphate => Pyridoxamine 5'-phosphate + Pyruvate  (cytosol)
   Genes: WP_093654793.1 or BLT82_RS31030 [WP_093661011_1]

24. Hypothetical enyme, EC 3.1.3.74
   H2O + Pyridoxamine 5'-phosphate => Phosphate + Pyridoxamine  (cytosol)
   Genes: BLT82_RS30160 [WP_093660549_1]

25. Pyridoxamine 5'-phosphate oxidase, EC 1.4.3.5
   H2O + O2 + Pyridoxamine 5'-phosphate => Hydrogen peroxide + Ammonium + Pyridoxal 5'-phosphate  (cytosol)
   Genes: pdxH [WP_093657772_1]

26. Alanine transaminase
   L-Alanine + Pyridoxal 5'-phosphate => Pyridoxamine 5'-phosphate + Pyruvate  (cytosol)
   Genes: WP_093654793.1 or BLT82_RS31030 [WP_093661011_1]

27. Pyridoxal 5-phosphate phosphatase, EC 3.1.3.74
   H2O + Pyridoxal 5'-phosphate => Phosphate + Pyridoxal  (cytosol)
   Genes: BLT82_RS16640 [WP_093655505_1] or BLT82_RS16700 [WP_093655523_1] or WP_093657768.1 or BLT82_RS30160 [WP_093660549_1]

28. Pyridoxal kinase, EC 2.7.1.35
   ATP + Pyridoxal => ADP + H+ + Pyridoxal 5'-phosphate  (cytosol)

29. Pyridoxine 5-phosphate phosphatase, EC 3.1.3.74
   H2O + Pyridoxine 5'-phosphate => Phosphate + Pyridoxine  (cytosol)
   Genes: BLT82_RS16700 [WP_093655523_1] or BLT82_RS30160 [WP_093660549_1]

30. Pyridoxine kinase, EC 2.7.1.35
   ATP + Pyridoxine => ADP + H+ + Pyridoxine 5'-phosphate  (cytosol)

31. Thiazole phosphate synthesis
   ATP + L-Cysteine + 1-deoxy-D-xylulose 5-phosphate + L-Tyrosine => 4-Methyl-5-(2-phosphoethyl)-thiazole + L-Alanine + AMP + CO2 + H+ + H2O + Diphosphate + 4-Hydroxy-benzyl alcohol  (cytosol)
   Genes: thiO [WP_093653297_1] or BLT82_RS08810 [WP_093653299_1]

32. Thiamine-phosphate diphosphorylase, EC 2.5.1.3
   2-Methyl-4-amino-5-hydroxymethylpyrimidine diphosphate + 4-Methyl-5-(2-phosphoethyl)-thiazole + H+ => Diphosphate + Thiamin monophosphate  (cytosol)
   Genes: thiE [WP_093653293_1] or thiD [WP_093653529_1]

33. Thiamine-phosphate kinase, EC 2.7.4.16
   ATP + Thiamin monophosphate => ADP + Thiamine diphosphate  (cytosol)
   Genes: BLT82_RS10010 [WP_093653657_1]

34. Gamma-glutamylcysteine synthetase, EC 6.3.2.2
   ATP + L-Cysteine + L-Glutamate => ADP + Gamma-L-Glutamyl-L-cysteine + H+ + Phosphate  (cytosol)
   Genes: egtA [WP_093661286_1]

35. Glutathione synthetase, EC 6.3.2.3
   ATP + Gamma-L-Glutamyl-L-cysteine + Glycine => ADP + Reduced glutathione + H+ + Phosphate  (cytosol)

36. Glutathione oxidoreductase, EC 1.8.1.7
   Oxidized glutathione + H+ + NADPH <=> 2 Reduced glutathione + NADP+  (cytosol)
   Genes: BLT82_RS25430 [WP_093658796_1]

37. Glutamyl-tRNA synthetase, EC 6.1.1.24
   ATP + L-Glutamate + TRNA (Glu) => AMP + L-Glutamyl-tRNA(Glu) + Diphosphate  (cytosol)

38. Glutamyl-tRNA reductase, EC 1.2.1.70
   L-Glutamyl-tRNA(Glu) + H+ + NADPH => L-Glutamate 1-semialdehyde + NADP+ + TRNA (Glu)  (cytosol)
   Genes: BLT82_RS32765 [WP_093661519_1]

39. Glutamate-1-semialdehyde aminotransferase, EC 5.4.3.8
   L-Glutamate 1-semialdehyde <=> 5-Amino-4-oxopentanoate  (cytosol)
   Genes: hemL [WP_093661564_1]

40. Porphobilinogen synthase, EC 4.2.1.24
   2 5-Amino-4-oxopentanoate => H+ + 2 H2O + Porphobilinogen  (cytosol)
   Genes: hemB [WP_093661693_1]

41. Hydroxymethylbilane synthase, EC 4.3.1.8
   H2O + 4 Porphobilinogen => Hydroxymethylbilane + 4 Ammonium  (cytosol)
   Genes: hemC [WP_093661522_1]

42. Uroporphyrinogen-III synthase, EC 4.2.1.75
   Hydroxymethylbilane => H2O + Uroporphyrinogen III  (cytosol)
   Genes: BLT82_RS29695 [WP_093660397_1] or BLT82_RS32775 [WP_093661524_1]

43. Uroporphyrinogen methyltransferase, EC 2.1.1.107
   2 S-Adenosyl-L-methionine + Uroporphyrinogen III => 2 S-Adenosyl-L-homocysteine + Dihydrosirohydrochlorin + H+  (cytosol)
   Genes: cobA [WP_093657000_1]

44. Sirohydrochlorin dehydrogenase (NAD), EC 1.3.1.76
   Dihydrosirohydrochlorin + NAD+ => H+ + NADH + Sirohydrochlorin  (cytosol)
   Genes: cobA [WP_093657000_1]

45. Sirohydrochlorin ferrochelatase, EC 4.99.1.4
   Fe2+ + Sirohydrochlorin => 3 H+ + Siroheme  (cytosol)
   Genes: cobA [WP_093657000_1]

46. SHCHD3
   Dihydrosirohydrochlorin + NAD+ => H+ + NADH + Sirohydrochlorin 2  (cytosol)
   Genes: cobA [WP_093657000_1]

47. Uroporphyrinogen decarboxylase (uroporphyrinogen III), EC 4.1.1.37
   4 H+ + Uroporphyrinogen III => 4 CO2 + Coproporphyrinogen III  (cytosol)
   Genes: hemE [WP_093651877_1]

48. Coproporphyrinogen oxidase (O2 required), EC 1.3.3.3
   Coproporphyrinogen III + 2 H+ + O2 => 2 CO2 + 2 H2O + Protoporphyrinogen IX  (cytosol)
   Genes: WP_093656911.1 or BLT82_RS22805 [WP_093657816_1]

49. Protoporphyrinogen oxidase (aerobic), EC 1.3.3.4
   1.5 O2 + Protoporphyrinogen IX => 3 H2O + Protoporphyrin  (cytosol)
   Genes: hemG [WP_093651880_1] or WP_093657748.1

50. Ferrochelatase, EC 4.99.1.1
   Fe2+ + Protoporphyrin => 2 H+ + Protoheme  (cytosol)
   Genes: BLT82_RS00550 [WP_093651757_1]

51. Oxygen Independent coproporphyrinogen-III oxidase, EC 1.3.99.22
   2 S-Adenosyl-L-methionine + Coproporphyrinogen III => 2 CO2 + 2 5'-Deoxyadenosine + 2 L-Methionine + Protoporphyrinogen IX  (cytosol)
   Genes: BLT82_RS22805 [WP_093657816_1]

52. 5'-deoxyadenosine nuclosidase
   5'-Deoxyadenosine + H2O => 5'-deoxyribose + Adenine  (cytosol)

53. O-Phospho-4-hydroxy-L-threonine:2-oxoglutarate aminotransferase, EC 2.6.1.52
   L-Glutamate + 2-Oxo-3-hydroxy-4-phosphobutanoate <=> 2-Oxoglutarate + O-Phospho-4-hydroxy-L-threonine  (cytosol)
   Genes: serC [WP_093657494_1]

54. 4-Hydroxy-L-threonine synthase, EC 4.2.3.1
   H2O + O-Phospho-4-hydroxy-L-threonine => 4-Hydroxy-L-threonine + Phosphate  (cytosol)
   Genes: thrC [WP_093662487_1]

55. 4-Hydroxy-L-threonine kinase, EC 2.7.1
   4-Hydroxy-L-threonine + ATP => ADP + H+ + O-Phospho-4-hydroxy-L-threonine  (cytosol)

56. S-adenosylmethione:2-demethylmenaquinone methyltransferase
   2-Demethylmenaquinone 8 + S-Adenosyl-L-methionine => S-Adenosyl-L-homocysteine + H+ + Menaquinone 8  (cytosol)
   Genes: BLT82_RS25665 [WP_093658878_1]

57. 4-amino-2-methyl-5-phosphomethylpyrimidine synthetase
   5-amino-1-(5-phospho-D-ribosyl)imidazole + H2O => 4-Amino-2-methyl-5-phosphomethylpyrimidine + 2 Formate + 4 H+  (cytosol)
   Genes: thiC [WP_093655542_1]

58. Phosphomethylpyrimidine kinase, EC 2.7.4.7
   4-Amino-2-methyl-5-phosphomethylpyrimidine + ATP => 2-Methyl-4-amino-5-hydroxymethylpyrimidine diphosphate + ADP  (cytosol)
   Genes: thiD [WP_093653529_1]

59. 2-Methyl-4-amino-5-hydroxymethylpyrimidine diphosphatase
   2-Methyl-4-amino-5-hydroxymethylpyrimidine diphosphate + H2O => 4-Amino-2-methyl-5-phosphomethylpyrimidine + H+ + Phosphate  (cytosol)
   Genes: BLT82_RS16640 [WP_093655505_1] or WP_093657768.1

60. 4-amino-2-methyl-5-phosphomethylpyrimidine synthetase
   5-amino-1-(5-phospho-D-ribosyl)imidazole + H2O + NAD+ => 4-Amino-2-methyl-5-phosphomethylpyrimidine + 2 Formate + 3 H+ + NADH  (cytosol)
   Genes: thiC [WP_093655542_1]

61. Aspartate 1-decarboxylase, EC 4.1.1.15
   L-Aspartate + H+ => Beta-Alanine + CO2  (cytosol)
   Genes: BLT82_RS13055 [WP_093654147_1] or panD [WP_093661386_1]

62. Pantothenate synthase, EC 6.3.2.1
   Beta-Alanine + ATP + (R)-Pantoate => AMP + H+ + (R)-Pantothenate + Diphosphate  (cytosol)
   Genes: panC [WP_093660863_1] or cmk [WP_093661936_1]

63. Pantothenate kinase, EC 2.7.1.33
   ATP + (R)-Pantothenate => D-4'-Phosphopantothenate + ADP + H+  (cytosol)
   Genes: BLT82_RS31005 [WP_017949716_1] or coaA [WP_093656336_1]

64. Phosphopantothenate-cysteine ligase, EC 6.3.2.5
   D-4'-Phosphopantothenate + CTP + L-Cysteine => N-((R)-4-Phosphopantothenoyl)-L-cysteine + CMP + H+ + Diphosphate  (cytosol)
   Genes: BLT82_RS12760 [WP_093654260_1] or coaBC [WP_093658260_1]

65. Phosphopantothenoylcysteine decarboxylase, EC 4.1.1.36
   N-((R)-4-Phosphopantothenoyl)-L-cysteine + H+ => CO2 + Pantetheine 4'-phosphate  (cytosol)
   Genes: BLT82_RS12760 [WP_093654260_1] or coaBC [WP_093658260_1]

66. Pantetheine-phosphate adenylyltransferase, EC 2.7.7.3
   ATP + H+ + Pantetheine 4'-phosphate => Dephospho-CoA + Diphosphate  (cytosol)
   Genes: coaD [WP_093653533_1]

67. Dephospho-CoA kinase, EC 2.7.1.24
   ATP + Dephospho-CoA => ADP + CoA + H+  (cytosol)
   Genes: coaE [WP_093653172_1]

68. L-aspartate oxidase, EC 1.5.99
   L-Aspartate + Fumarate => H+ + Iminoaspartate + Succinate  (cytosol)
   Genes: BLT82_RS31015 [WP_093660861_1]

69. Quinolinate synthase, EC 2.5.1.72
   Dihydroxyacetone phosphate + Iminoaspartate => 2 H2O + Phosphate + Quinolinate  (cytosol)
   Genes: WP_093660331.1

70. Nicotinate-nucleotide diphosphorylase (carboxylating), EC 2.4.2.19
   2 H+ + 5-Phospho-alpha-D-ribose 1-diphosphate + Quinolinate => CO2 + Nicotinate D-ribonucleotide + Diphosphate  (cytosol)
   Genes: nadC [WP_093660859_1]

71. Biotin synthase, EC 2.8.1.6
   Dethiobiotin + 2 Sulfur <=> Biotin + Hydrogen sulfide  (cytosol)
   Genes: bioB [WP_093654451_1]

72. Cobinamide adenyltransferase, EC 2.5.1.17
   ATP + Cobinamide + H+ <=> Adenosyl cobinamide + Inorganic triphosphate  (cytosol)
   Genes: cobO [WP_093653081_1]

73. Cob(I)alamin adenosyltransferase, EC 2.5.1.17
   ATP + Cob(I)alamin + H+ <=> Adenosylcobalamin + Inorganic triphosphate  (cytosol)
   Genes: cobO [WP_093653081_1]

74. Cobinamide adenyltransferase
   ATP + Cobinamide + H2O => Adenosyl cobinamide + Phosphate + Diphosphate  (cytosol)

75. Cob(I)alamin adenosyltransferase, EC 2.5.1.17
   ATP + Cob(I)alamin + H2O => Adenosylcobalamin + Phosphate + Diphosphate  (cytosol)

76. Cyclic pyranopterin monophosphate synthase, EC 4.1.99.18
   GTP + H2O => Cyclic pyranopterin monophosphate + Diphosphate  (cytosol)
   Genes: moaA [WP_093653050_1] and moaC [WP_093656074_1]

77. Molybdopterin synthase
   Cyclic pyranopterin monophosphate + Cu2+ + 2 MoaD Protein with thiocarboxylate => 5 H+ + 2 MoaD Protein with carboxylate + Molybdopterin  (cytosol)

78. Molybdopterin synthase sulfurylase
   ATP + H+ + MoaD Protein with carboxylate => MoaD Protein with bound AMP + Diphosphate  (cytosol)

79. MoaD sulfuration (nadh, assumed)
   IscS with bound sulfur + MoaD Protein with bound AMP + NADH => AMP + IscS sulfur acceptor protein + MoaD Protein with thiocarboxylate + NAD+  (cytosol)

80. ISC Cysteine desulfuration
   L-Cysteine + IscS sulfur acceptor protein => L-Alanine + IscS with bound sulfur  (cytosol)
   Genes: BLT82_RS09585 [WP_093653647_1] or BLT82_RS28890 [WP_093660105_1]

81. ISC [2Fe-2S] regeneration
   [2Fe-1S] desulfurated iron-sulfur cluster + IscS with bound sulfur + IscU scaffold protein => 4 H+ + IscS sulfur acceptor protein + IscU with bound [2Fe-2S] cluster  (cytosol)
   Genes: (sufU [WP_026165434_1] and BLT82_RS09585 [WP_093653647_1]) or (sufU [WP_026165434_1] and BLT82_RS28890 [WP_093660105_1])

82. ISC [2Fe-2S] Synthesis II
   FADH2 + 2 Fe2+ + 2 IscS with bound sulfur + IscU with bound [2Fe-2S] cluster => FAD + 6 H+ + 2 IscS sulfur acceptor protein + IscU with two bound [2Fe-2S] clusters  (cytosol)
   Genes: sufU [WP_026165434_1] and BLT82_RS09585 [WP_093653647_1]

83. ISC [4Fe-4S] Reduction
   FADH2 + 2 H+ + IscU with two bound [2Fe-2S] clusters => FAD + IscU with bound [4Fe-4S] cluster  (cytosol)
   Genes: sufU [WP_026165434_1] or (sufU [WP_026165434_1] and BLT82_RS09585 [WP_093653647_1])

84. ISC [4Fe-4S] Transfer
   4 H+ + IscU with bound [4Fe-4S] cluster => [4Fe-4S] iron-sulfur cluster + IscU scaffold protein  (cytosol)
   Genes: (sufU [WP_026165434_1] and BLT82_RS09585 [WP_093653647_1]) or (sufU [WP_026165434_1] and erpA [WP_093660113_1])

85. Lipoate synthase
   [4Fe-4S] iron-sulfur cluster + 2 S-Adenosyl-L-methionine + H+ + NAD+ + Octanoate (protein bound) => [2Fe-2S] iron-sulfur cluster + 2 5'-Deoxyadenosine + 2 Fe2+ + Lipoate (protein bound) + 2 L-Methionine + NADH  (cytosol)
   Genes: lipA [WP_093660171_1]

86. Biotin synthase
   [2Fe-2S] iron-sulfur cluster + S-Adenosyl-L-methionine + Dethiobiotin => [2Fe-1S] desulfurated iron-sulfur cluster + Biotin + 5'-Deoxyadenosine + H+ + L-Methionine  (cytosol)

87. ISC [2Fe-2S] Transfer
   4 H+ + IscU with bound [2Fe-2S] cluster => [2Fe-2S] iron-sulfur cluster + IscU scaffold protein  (cytosol)
   Genes: (sufU [WP_026165434_1] and BLT82_RS09585 [WP_093653647_1]) or (sufU [WP_026165434_1] and erpA [WP_093660113_1])

88. Molybdopterin adenylyltransferase, EC 2.7.7.75
   ATP + H+ + Molybdopterin => Adenylated molybdopterin + Diphosphate  (cytosol)
   Genes: BLT82_RS18230 [WP_093656073_1]

89. Bis-molybdenum cofactor synthase
   Molybdenum cofactor + Adenylated molybdopterin => AMP + Bis-molybdenum cofactor + Cu2+  (cytosol)
   Genes: BLT82_RS10745 [WP_093653684_1] or WP_093656076.1

90. Bis-molybdopterin guanine dinucleotide synthase (single GDP)
   Bis-molybdenum cofactor + GTP + H+ => Bis-molybdopterin mono-guanine dinucleotide + Diphosphate  (cytosol)
   Genes: BLT82_RS10740 [WP_093653683_1]

91. Bis-molybdopterin guanine dinucleotide synthase
   Bis-molybdopterin mono-guanine dinucleotide + GTP + H+ => Bis-molybdopterin guanine dinucleotide + Diphosphate  (cytosol)
   Genes: BLT82_RS10740 [WP_093653683_1]

92. Molybdenum cofactor synthase
   2 H+ + Molybdate + Adenylated molybdopterin => AMP + Cu2+ + H2O + Molybdenum cofactor  (cytosol)
   Genes: BLT82_RS10745 [WP_093653684_1] or WP_093656076.1

93. 3,4-Dihydroxy-2-butanone-4-phosphate synthase, EC 4.1.99.12
   D-Ribulose 5-phosphate => 3,4-dihydroxy-2-butanone 4-phosphate + Formate + H+  (cytosol)
   Genes: WP_093653783.1

94. Riboflavin synthase, EC 2.5.1.78
   4-(1-D-Ribitylamino)-5-aminouracil + 3,4-dihydroxy-2-butanone 4-phosphate => 6,7-Dimethyl-8-(1-D-ribityl)lumazine + 2 H2O + Phosphate  (cytosol)
   Genes: ribH [WP_017949544_1] and BLT82_RS23845 [WP_093658202_1]

95. Riboflavin synthase, EC 2.5.1.9
   2 6,7-Dimethyl-8-(1-D-ribityl)lumazine => 4-(1-D-Ribitylamino)-5-aminouracil + Riboflavin  (cytosol)
   Genes: ribH [WP_017949544_1] and BLT82_RS23845 [WP_093658202_1]

96. Riboflavin kinase, EC 2.7.1.26
   ATP + Riboflavin => ADP + FMN + H+  (cytosol)
   Genes: BLT82_RS10555 [WP_093653628_1] or BLT82_RS14035 [WP_093654528_1]

97. FMN adenylyltransferase, EC 2.7.7.2
   ATP + FMN + H+ => FAD + Diphosphate  (cytosol)
   Genes: BLT82_RS10555 [WP_093653628_1]

98. FMN reductase, EC 1.5.1.42
   FMN + H+ + NADH => Reduced FMN + NAD+  (cytosol)
   Genes: BLT82_RS07620 [WP_093653093_1] or BLT82_RS11010 [WP_093653731_1] or BLT82_RS34755 [WP_093662206_1]

99. FMN reductase, EC 1.5.1.39
   FMN + H+ + NADPH => Reduced FMN + NADP+  (cytosol)
   Genes: BLT82_RS11010 [WP_093653731_1] or BLT82_RS34755 [WP_093662206_1]

100. Erythrose 4-phosphate dehydrogenase, EC 1.2.1.72
   D-Erythrose 4-phosphate + H2O + NAD+ <=> 4-Phospho-D-erythronate + 2 H+ + NADH  (cytosol)
   Genes: gap [WP_093651778_1]

101. Erythronate 4-phosphate (4per) dehydrogenase, EC 1.1.1.290
   4-Phospho-D-erythronate + NAD+ <=> H+ + NADH + 2-Oxo-3-hydroxy-4-phosphobutanoate  (cytosol)
   Genes: WP_093653480.1

102. GDP diphosphokinase, EC 2.7.6.5
   ATP + GDP => AMP + H+ + Guanosine 3',5'-bis(diphosphate)  (cytosol)

103. Guanosine-3',5'-bis(diphosphate) 3'-diphosphatase, EC 3.1.7.2
   H2O + Guanosine 3',5'-bis(diphosphate) => GDP + Diphosphate  (cytosol)
   Genes: BLT82_RS12435 [WP_093653992_1] or BLT82_RS17665 [WP_093655883_1]

104. Glutathione hydralase (periplasmic), EC 3.4.19, 3.4.19.13
   Reduced glutathione + H2O => Cys-Gly + L-Glutamate  (periplasm)
   Genes: WP_093652171.1

105. GTP cyclohydrolase I, EC 3.5.4.16
   GTP + H2O => 2-Amino-4-hydroxy-6-(erythro-1,2,3-trihydroxypropyl)dihydropteridine triphosphate + Formate + H+  (cytosol)
   Genes: folE [WP_093660899_1] or WP_093662169.1

106. Dihydroneopterin triphosphate pyrophosphatase, EC 3.6.1.67
   2-Amino-4-hydroxy-6-(erythro-1,2,3-trihydroxypropyl)dihydropteridine triphosphate + H2O => Dihydroneopterin monophosphate + H+ + Diphosphate  (cytosol)
   Genes: BLT82_RS00360 [WP_093651723_1] or WP_093652460.1 or BLT82_RS26020 [WP_093659026_1] or BLT82_RS33785 [WP_093661896_1]

107. Dihydroneopterin monophosphate dephosphorylase, EC 3.6.1.-
   Dihydroneopterin monophosphate + H2O => Dihydroneopterin + Phosphate  (cytosol)
   Genes: BLT82_RS00360 [WP_093651723_1] or BLT82_RS11915 [WP_093653876_1] or BLT82_RS23340 [WP_093657997_1] or BLT82_RS26020 [WP_093659026_1]

108. Dihydroneopterin aldolase reversible, EC 4.1.2.25
   Dihydroneopterin <=> 6-hydroxymethyl dihydropterin + Glycolaldehyde  (cytosol)
   Genes: folB [WP_093660893_1]

109. 6-hydroxymethyl-dihydropterin pyrophosphokinase, EC 2.7.6.3
   6-hydroxymethyl dihydropterin + ATP => 6-hydroxymethyl-dihydropterin pyrophosphate + AMP + H+  (cytosol)
   Genes: folK [WP_093660895_1]

110. GTP cyclohydrolase II (25drapp), EC 3.5.4.25
   GTP + 3 H2O => 2,5-Diamino-6-(ribosylamino)-4-(3H)-pyrimidinone 5'-phosphate + Formate + 2 H+ + Diphosphate  (cytosol)

111. Diaminohydroxyphosphoribosylaminopryrimidine deaminase (25drapp), EC 3.5.4.26
   2,5-Diamino-6-(ribosylamino)-4-(3H)-pyrimidinone 5'-phosphate + H+ + H2O => 5-Amino-6-(5'-phosphoribosylamino)uracil + Ammonium  (cytosol)
   Genes: ribD [WP_093658204_1]

112. 5-amino-6-(5-phosphoribosylamino)uracil reductase, EC 1.1.1.193
   5-Amino-6-(5'-phosphoribosylamino)uracil + H+ + NADPH => 5-Amino-6-(5'-phosphoribitylamino)uracil + NADP+  (cytosol)
   Genes: WP_093651892.1 or ribD [WP_093658204_1]

113. Pyrimidine phosphatase, EC 3.1.3.-
   5-Amino-6-(5'-phosphoribitylamino)uracil + H2O => 4-(1-D-Ribitylamino)-5-aminouracil + Phosphate  (cytosol)

114. GTP diphosphokinase, EC 2.7.6.5
   ATP + GTP => AMP + Guanosine 3'-diphosphate 5'-triphosphate + H+  (cytosol)
   Genes: BLT82_RS24175 [WP_093658323_1]

115. Guanosine 3'-diphosphate 5'-triphosphate 3'-diphosphatase, EC 3.1.7.2
   Guanosine 3'-diphosphate 5'-triphosphate + H2O => GTP + Diphosphate  (cytosol)
   Genes: BLT82_RS17665 [WP_093655883_1]

116. Hydroxymethylpyrimidine kinase (ATP), EC 2.7.1.49
   4-Amino-5-hydroxymethyl-2-methylpyrimidine + ATP => 4-Amino-2-methyl-5-phosphomethylpyrimidine + ADP + H+  (cytosol)
   Genes: thiD [WP_093653529_1]

117. Isochorismate synthase, EC 5.4.4.2
   Chorismate <=> Isochorismate  (cytosol)

118. Isochorismatase, EC 3.3.2.1
   H2O + Isochorismate => 2,3-Dihydro-2,3-dihydroxybenzoate + Pyruvate  (cytosol)

119. 2,3-dihydro-2,3-dihydroxybenzoate dehydrogenase, EC 1.3.1.28
   2,3-Dihydro-2,3-dihydroxybenzoate + NAD+ <=> 2,3-Dihydroxybenzoate + H+ + NADH  (cytosol)
   Genes: BLT82_RS09610 [WP_093653467_1] or BLT82_RS13510 [WP_093654351_1] or WP_093655694.1 or BLT82_RS25955 [WP_093659006_1]

120. 2,3-dihydroxybenzoate adenylate synthase, EC 2.7.7.58
   2,3-Dihydroxybenzoate + ATP + H+ => (2,3-Dihydroxybenzoyl)adenylate + Diphosphate  (cytosol)
   Genes: BLT82_RS00855 [WP_093651807_1]

121. Enterochelin synthase
   3 (2,3-Dihydroxybenzoyl)adenylate + 3 L-seryl-AMP => 6 AMP + Enterochelin + 9 H+  (cytosol)
   Genes: BLT82_RS13190 [WP_093654194_1]

122. Lipoyl(octanoyl) transferase
   H+ + Octanoyl-ACP (n-C8:0ACP) => Acyl carrier protein + Octanoate (protein bound)  (cytosol)
   Genes: lipB [WP_093660169_1]

123. 3-methyl-2-oxobutanoate hydroxymethyltransferase, EC 2.1.2.11
   3-Methyl-2-oxobutanoate + H2O + 5,10-Methylenetetrahydrofolate => 2-Dehydropantoate + 5,6,7,8-Tetrahydrofolate  (cytosol)
   Genes: panB [WP_093660351_1]

124. 2-dehydropantoate 2-reductase, EC 1.1.1.169
   2-Dehydropantoate + H+ + NADPH => NADP+ + (R)-Pantoate  (cytosol)
   Genes: ilvC [WP_093653484_1] or BLT82_RS13905 [WP_093654481_1] or BLT82_RS27750 [WP_093659688_1]

125. NAD diphosphatase, EC 3.6.1.9
   H2O + NAD+ => AMP + 2 H+ + NMN  (cytosol)
   Genes: ligA [WP_093653469_1]

126. Nicotinamide-nucleotide adenylyltransferase, EC 2.7.7.18
   ATP + H+ + NMN => NAD+ + Diphosphate  (cytosol)
   Genes: BLT82_RS12505 [WP_093654006_1] or BLT82_RS33835 [WP_093661910_1]

127. NAD kinase, EC 2.7.1.23
   ATP + NAD+ => ADP + H+ + NADP+  (cytosol)
   Genes: BLT82_RS25770 [WP_093658916_1] or BLT82_RS33750 [WP_093661882_1]

128. NAD nucleosidase, EC 3.5.1.-
   H2O + NAD+ => ADPribose + H+ + Nicotinamide  (cytosol)

129. Nicotinamidase, EC 3.5.1.19
   H2O + Nicotinamide => Nicotinate + Ammonium  (cytosol)
   Genes: BLT82_RS06775 [WP_093652919_1] or BLT82_RS29905 [WP_093660469_1]

130. NAD synthase (nh3), EC 6.3.1.5
   ATP + Deamino-NAD+ + Ammonium => AMP + H+ + NAD+ + Diphosphate  (cytosol)
   Genes: nadE [WP_093656469_1] or WP_093660349.1

131. Nmn hydrolysis, EC 3.1.3.5
   H2O + NMN => Phosphate + N Ribosylnicotinamide C11H15N2O5  (extracellular space)
   Genes: WP_093662171.1

132. Octanoate non-lipoylated apo domain ligase
   ATP + H+ + Octanoate (n-C8:0) => AMP + Octanoate (protein bound) + Diphosphate  (cytosol)
   Genes: WP_093652251.1

133. Ribosylnicotinamide kinase, EC 2.7.1.22
   ATP + N Ribosylnicotinamide C11H15N2O5 => ADP + H+ + NMN  (cytosol)
   Genes: BLT82_RS28320 [WP_093659889_1] or BLT82_RS33835 [WP_093661910_1]

134. (L-seryl)adenylate synthase
   ATP + H+ + L-Serine <=> Diphosphate + L-seryl-AMP  (cytosol)
   Genes: WP_093651800.1 or BLT82_RS05640 [WP_093652720_1] or BLT82_RS14555 [WP_093654704_1] or BLT82_RS25370 [WP_093658776_1]

Genes: BLT82_RS16640, WP_093657768.1, thrC, mltG, BLT82_RS17130, BLT82_RS24340, WP_093654793.1, BLT82_RS31030, BLT82_RS21715, BLT82_RS22925, BLT82_RS25665, thiC, WP_093651892.1, ribD, BLT82_RS13055, panD, BLT82_RS31015, BLT82_RS10745, WP_093656076.1, BLT82_RS10740, bioB, cobO, BLT82_RS17935, moaA, moaC, WP_093656911.1, BLT82_RS22805, WP_093653783.1, BLT82_RS09610, BLT82_RS13510, WP_093655694.1, BLT82_RS25955, BLT82_RS00855, folC, mqnP, BLT82_RS32970, folB, folP, WP_093657838.1, rpsA, BLT82_RS04280, BLT82_RS00360, BLT82_RS11915, BLT82_RS23340, BLT82_RS26020, WP_093652460.1, BLT82_RS33785, coaE, ilvC, BLT82_RS13905, BLT82_RS27750, dxr, dxs, gap, BLT82_RS13190, BLT82_RS00550, BLT82_RS10555, BLT82_RS07620, BLT82_RS11010, BLT82_RS34755, hemL, BLT82_RS17665, egtA, BLT82_RS32765, BLT82_RS04145, WP_093657842.1, BLT82_RS25430, WP_093652171.1, folE, WP_093662169.1, BLT82_RS24175, hemC, thiD, folK, BLT82_RS30160, sufU, BLT82_RS09585, BLT82_RS28890, erpA, BLT82_RS21465, idi, lipB, lipA, ispG, ispF, BLT82_RS12235, ispD, panB, BLT82_RS18230, ligA, BLT82_RS25770, BLT82_RS33750, nadE, WP_093660349.1, BLT82_RS12505, BLT82_RS33835, WP_093662171.1, BLT82_RS06775, BLT82_RS29905, nadC, BLT82_RS33190, WP_093652251.1, serC, panC, cmk, BLT82_RS22385, pdxH, BLT82_RS16700, WP_093653480.1, BLT82_RS31005, coaA, hemB, BLT82_RS12760, coaBC, BLT82_RS12435, hemG, WP_093657748.1, coaD, WP_093660331.1, BLT82_RS14035, ribH, BLT82_RS23845, BLT82_RS28320, WP_093651800.1, BLT82_RS05640, BLT82_RS14555, BLT82_RS25370, cobA, thiO, BLT82_RS08810, BLT82_RS10010, thiE, BLT82_RS29695, BLT82_RS32775, hemE